Organism: Beta vulgaris
Source: MapMan bin assignment (PLAZA 5.0)

Genes assigned to this bin (1):
- EL10Ac9g21128

MapMan bin: Vesicle trafficking > post-Golgi trafficking > vesicle tethering > RAB-GTPase membrane association > RAB-GTPase geranylgeranyltransferase (RGT) complex > subunit beta
Identifier: 22.3.4.4.1.2
Parent bin: Vesicle trafficking > post-Golgi trafficking > vesicle tethering > RAB-GTPase membrane association > RAB-GTPase geranylgeranyltransferase (RGT) complex
